One subsystem of EMBL GEMs Desulfovibrio putealis DSM 16056, a genome-scale metabolic model of Desulfovibrio putealis DSM 16056: 3 reactions.
The model file names no subsystems; reactions are grouped by the subsystem or pathway that their identifiers have in BiGG, VMH, KEGG or MetaCyc, so a group may be only a fragment of its pathway.

- Alpha-D-Galactose 1-phosphate + H+ + UTP <-> Diphosphate + UDPgalactose in the cytosol. Galactose 1 phosphate uridylyltransferase (EC 2.7.7.64), no gene assigned.
- H2O + Tryptophanyl-beta-D-glucuronide -> D-Glucuronate + H+ + L-Tryptophan in the cytosol. Beta-glucuronidase (tryptophanyl), no gene assigned.
- L-Tryptophan + UDP-D-glucuronate <-> UDP + Tryptophanyl-beta-D-glucuronide in the cytosol. Glucuronosyltransferase (tryptophanyl), no gene assigned.

Subsystem: Galactose metabolism